Fatty acid biosynthesis in Dietzia cercidiphylli
Subsystem of 498199.7 (emmamglass/ProbioticsAndWomensHealth), a genome-scale metabolic model of Dietzia cercidiphylli. It holds 40 reactions and 48 genes.
The model file names no subsystems; reactions are grouped by the subsystem or pathway that their identifiers have in BiGG, VMH, KEGG or MetaCyc, so a group may be only a fragment of its pathway.
Gene identifiers with a prefix, such as dpc:A6048_05175, appear to be sequence matches in KEGG and can belong to other species.

reaction | equation | compartment | EC | gene rule | PMID
3-Oxo-Dodecanoyl-[Acyl-Carrier Protein] Reductase | D-3-Hydroxydodecanoyl-[acp] + NADP <-> 3-oxododecanoyl-acp + NADPH | cytosol | 1.1.1.100, 2.3.1.85, 2.3.1.86 | dpc:A6048_05175 or msa:Mycsm_05052 or dwd:DSCW_59060 or diz:CT688_10210 or pchi:PC41400_26420 or mhd:Marky_1670 or diz:CT688_05105 or ndk:I601_0570 or sma:SAVERM_2370 or abq:ABAZ39_29590 or amd:AMED_4941 or syc:syc0845_c or dpc:A6048_03200 or pko:PKOR_18575 or dpc:A6048_15250 or cdq:BOQ54_03570 or merd:EB233_20960 or nfr:ERS450000_01504 or gpo:GPOL_c37110 | -
3-oxo-dodecanoyl-[acyl-carrier protein] synthase | Decanoyl-ACP + Malonyl-acyl-carrierprotein- <-> CO2 + 3-oxododecanoyl-acp + ACP | cytosol | 2.3.1.179, 2.3.1.180, 2.3.1.41 | dpc:A6048_05175 or diz:CT688_05105 | -
3-oxoacyl-[acyl-carrier-protein] synthase | Myristoyl-ACP + Malonyl-acyl-carrierprotein- <-> CO2 + 3-oxohexadecanoyl-acp + ACP | cytosol | 2.3.1.179, 2.3.1.180, 2.3.1.41 | dpc:A6048_05175 or diz:CT688_05105 | -
(3R)-3-Hydroxypalmitoyl-[acyl-carrier-protein]:NADP+ oxidoreductase | R-3-hydroxypalmitoyl-acyl-carrierprotein- + NADP + 2 H+ <-> NADPH + 3-oxohexadecanoyl-acp | cytosol | 1.1.1.100, 2.3.1.85, 2.3.1.86 | dpc:A6048_05175 or msa:Mycsm_05052 or dwd:DSCW_59060 or diz:CT688_10210 or pchi:PC41400_26420 or mhd:Marky_1670 or diz:CT688_05105 or ndk:I601_0570 or sma:SAVERM_2370 or abq:ABAZ39_29590 or amd:AMED_4941 or syc:syc0845_c or dpc:A6048_03200 or pko:PKOR_18575 or dpc:A6048_15250 or cdq:BOQ54_03570 or merd:EB233_20960 or nfr:ERS450000_01504 or gpo:GPOL_c37110 | -
Acetoacetyl-[Acyl-Carrier Protein] Synthase | Acetyl-ACP + Malonyl-acyl-carrierprotein- <-> Acetoacetyl-ACP + CO2 + ACP | cytosol | 2.3.1.179, 2.3.1.180, 2.3.1.41 | dpc:A6048_05175 or diz:CT688_05105 | -
(3R)-3-Hydroxybutanoyl-[acyl-carrier protein]:NADP+ oxidoreductase | (R)-3-Hydroxybutanoyl-[acyl-carrier protein] + NADP <-> NADPH + Acetoacetyl-ACP | cytosol | 1.1.1.100, 2.3.1.85, 2.3.1.86 | dpc:A6048_05175 or msa:Mycsm_05052 or dwd:DSCW_59060 or diz:CT688_10210 or pchi:PC41400_26420 or mhd:Marky_1670 or diz:CT688_05105 or ndk:I601_0570 or sma:SAVERM_2370 or abq:ABAZ39_29590 or amd:AMED_4941 or syc:syc0845_c or dpc:A6048_03200 or pko:PKOR_18575 or dpc:A6048_15250 or cdq:BOQ54_03570 or merd:EB233_20960 or nfr:ERS450000_01504 or gpo:GPOL_c37110 | -
3-Oxoacyl-[Acyl-Carrier-Protein] Synthase Homolog | hexadecanoyl-acp + H+ + Malonyl-acyl-carrierprotein- <-> 3-Oxostearoyl-[acp] + CO2 + ACP | cytosol | 2.3.1.-, 2.3.1.179, 2.3.1.41 | dpc:A6048_05175 or diz:CT688_05105 | -
Beta-Ketoacyl-Acp Synthetase | Dodecanoyl-ACP + Malonyl-acyl-carrierprotein- <-> CO2 + 3-oxotetradecanoyl-acp + ACP | cytosol | 2.3.1.179, 2.3.1.180, 2.3.1.41 | dpc:A6048_05175 or diz:CT688_05105 | -
3-Oxo-Meristoyl-[Acyl-Carrier Protein] Reductase | HMA + NADP <-> 3-oxotetradecanoyl-acp + NADPH | cytosol | 1.1.1.100, 2.3.1.85, 2.3.1.86 | dpc:A6048_05175 or msa:Mycsm_05052 or dwd:DSCW_59060 or diz:CT688_10210 or pchi:PC41400_26420 or mhd:Marky_1670 or diz:CT688_05105 or ndk:I601_0570 or sma:SAVERM_2370 or abq:ABAZ39_29590 or amd:AMED_4941 or syc:syc0845_c or dpc:A6048_03200 or pko:PKOR_18575 or dpc:A6048_15250 or cdq:BOQ54_03570 or merd:EB233_20960 or nfr:ERS450000_01504 or gpo:GPOL_c37110 | -
FabD | Malonyl-CoA + H+ + ACP <-> CoA + Malonyl-acyl-carrierprotein- | cytosol | 2.3.1.39, 2.3.1.85, 2.3.1.86 | dpc:A6048_05175 or diz:CT688_06010 or diz:CT688_05105 | -
3-oxo-decanoyl-[acyl-carrier protein] synthase | Octanoyl-ACP + Malonyl-acyl-carrierprotein- <-> 3-oxodecanoyl-acp + CO2 + ACP | cytosol | 2.3.1.179, 2.3.1.180, 2.3.1.41 | dpc:A6048_05175 or diz:CT688_05105 | -
(3R)-3-Hydroxydecanoyl-[acyl-carrier-protein]:NADP+ oxidoreductase | (R)-3-Hydroxydecanoyl-[acyl-carrier protein] + NADP <-> NADPH + H+ + 3-oxodecanoyl-acp | cytosol | 1.1.1.100, 2.3.1.85, 2.3.1.86 | dpc:A6048_05175 or msa:Mycsm_05052 or dwd:DSCW_59060 or diz:CT688_10210 or pchi:PC41400_26420 or mhd:Marky_1670 or diz:CT688_05105 or ndk:I601_0570 or sma:SAVERM_2370 or abq:ABAZ39_29590 or amd:AMED_4941 or syc:syc0845_c or dpc:A6048_03200 or pko:PKOR_18575 or dpc:A6048_15250 or cdq:BOQ54_03570 or merd:EB233_20960 or nfr:ERS450000_01504 or gpo:GPOL_c37110 | -
3-oxoacyl-[acyl-carrier-protein] synthase III, beta-ketoacyl-ACP synthase III / 3-ketoacyl-acyl carrier protein synthase III (KAS III) | Acetyl-CoA + ACP <-> CoA + Acetyl-ACP | cytosol | 2.3.1.179, 2.3.1.180, 2.3.1.38 | dpc:A6048_05175 or diz:CT688_05105 | -
3-oxo-hexanoyl-[acyl-carrier protein] synthase | Butyryl-ACP + Malonyl-acyl-carrierprotein- <-> 3-Oxohexanoyl-[acp] + CO2 + ACP | cytosol | 2.3.1.179, 2.3.1.180, 2.3.1.41 | dpc:A6048_05175 or diz:CT688_05105 | -
3-Hydroxyhexanoyl-[Acyl-Carrier Protein] Reductase | NADP + D-3-Hydroxyhexanoyl-[acp] <-> NADPH + 3-Oxohexanoyl-[acp] | cytosol | 1.1.1.100, 2.3.1.85, 2.3.1.86 | dpc:A6048_05175 or msa:Mycsm_05052 or dwd:DSCW_59060 or diz:CT688_10210 or pchi:PC41400_26420 or mhd:Marky_1670 or diz:CT688_05105 or ndk:I601_0570 or sma:SAVERM_2370 or abq:ABAZ39_29590 or amd:AMED_4941 or syc:syc0845_c or dpc:A6048_03200 or pko:PKOR_18575 or dpc:A6048_15250 or cdq:BOQ54_03570 or merd:EB233_20960 or nfr:ERS450000_01504 or gpo:GPOL_c37110 | -
3-oxo-octanoyl-[acyl-carrier protein] synthase | H+ + Hexanoyl-ACP + Malonyl-acyl-carrierprotein- <-> CO2 + 3-oxooctanoyl-acp + ACP | cytosol | 2.3.1.179, 2.3.1.180, 2.3.1.41 | dpc:A6048_05175 or diz:CT688_05105 | -
(3R)-3-Hydroxyoctanoyl-[acyl-carrier-protein]:NADP+ oxidoreductase | (R)-3-Hydroxyoctanoyl-[acyl-carrier protein] + NADP <-> 3-oxooctanoyl-acp + NADPH + H+ | cytosol | 1.1.1.100, 2.3.1.85, 2.3.1.86 | dpc:A6048_05175 or msa:Mycsm_05052 or dwd:DSCW_59060 or diz:CT688_10210 or pchi:PC41400_26420 or mhd:Marky_1670 or diz:CT688_05105 or ndk:I601_0570 or sma:SAVERM_2370 or abq:ABAZ39_29590 or amd:AMED_4941 or syc:syc0845_c or dpc:A6048_03200 or pko:PKOR_18575 or dpc:A6048_15250 or cdq:BOQ54_03570 or merd:EB233_20960 or nfr:ERS450000_01504 or gpo:GPOL_c37110 | -
Fatty-Acid Synthase | (R)-3-Hydroxyoctanoyl-[acyl-carrier protein] <-> (2E)-Octenoyl-[acp] + H2O | cytosol | 2.3.1.85, 2.3.1.86, 4.2.1.58 | dpc:A6048_05175 or diz:CT688_05105 | -
Trans Oct-2-Enoyl-[Acp] Reductase | Octanoyl-ACP + NAD <-> NADH + H+ + (2E)-Octenoyl-[acp] | cytosol | 1.3.1.9, 2.3.1.86 | dpc:A6048_05175 or diz:CT688_05105 or aab:A4R43_12615 | -
Enoyl-[Acyl-Carrier-Protein] Reductase (Nadph) (N-C8:0) | NADPH + H+ + (2E)-Octenoyl-[acp] <-> NADP + Octanoyl-ACP | cytosol | 1.3.1.10, 1.3.1.39, 2.3.1.85 | aab:A4R43_12615 | -
Fatty-Acid Synthase | HMA <-> (2E)-Tetradecenoyl-[acp] + H2O | cytosol | 2.3.1.85, 2.3.1.86, 4.2.1.59 | dpc:A6048_05175 or diz:CT688_05105 | -
C-acyltransferase(decarboxylating, oxoacyl- and enoyl-reducing) | NAD + Myristoyl-ACP <-> NADH + 2 H+ + (2E)-Tetradecenoyl-[acp] | cytosol | 1.3.1.9, 2.3.1.86 | dpc:A6048_05175 or diz:CT688_05105 or aab:A4R43_12615 | -
C-acyltransferase(decarboxylating, oxoacyl- and enoyl-reducing and | NADP + Myristoyl-ACP <-> NADPH + 2 H+ + (2E)-Tetradecenoyl-[acp] | cytosol | 1.3.1.10, 2.3.1.85 | aab:A4R43_12615 | -
Fatty-Acid Synthase | D-3-Hydroxyhexanoyl-[acp] <-> H2O + (2E)-Hexenoyl-[acp] | cytosol | 2.3.1.85, 2.3.1.86, 4.2.1.58 | dpc:A6048_05175 or diz:CT688_05105 | -
Trans Hex-2-Enoyl-[Acp]-Reductase | Hexanoyl-ACP + NAD <-> (2E)-Hexenoyl-[acp] + NADH + H+ | cytosol | 1.3.1.9, 2.3.1.86 | dpc:A6048_05175 or diz:CT688_05105 or aab:A4R43_12615 | -
Enoyl-[Acyl-Carrier-Protein] Reductase (Nadph) (N-C6:0) | NADPH + H+ + (2E)-Hexenoyl-[acp] <-> NADP + Hexanoyl-ACP | cytosol | 1.3.1.10, 1.3.1.39, 2.3.1.85 | aab:A4R43_12615 | -
Fatty-Acid Synthase | 2 H+ + R-3-hydroxypalmitoyl-acyl-carrierprotein- <-> H2O + (2E)-Hexadecenoyl-[acp] | cytosol | 2.3.1.85, 2.3.1.86, 4.2.1.61 | dpc:A6048_05175 or diz:CT688_05105 | -
2enoyl-acp reductase (c16:0) | NAD + hexadecanoyl-acp <-> (2E)-Hexadecenoyl-[acp] + NADH + H+ | cytosol | 1.3.1.9, 2.3.1.86 | dpc:A6048_05175 or diz:CT688_05105 or aab:A4R43_12615 | -
Hexadecanoyl-[Acyl-Carrier Protein:Malonyl-Coa | NADPH + H+ + (2E)-Hexadecenoyl-[acp] <-> NADP + hexadecanoyl-acp | cytosol | 1.3.1.10, 2.3.1.85 | aab:A4R43_12615 | -
Fatty-Acid Synthase | (R)-3-Hydroxydecanoyl-[acyl-carrier protein] <-> H2O + H+ + (2E)-Decenoyl-[acp] | cytosol | 2.3.1.85, 2.3.1.86, 4.2.1.58 | dpc:A6048_05175 or diz:CT688_05105 | -
2enoyl-acp reductase (c10:0) | Decanoyl-ACP + NAD <-> (2E)-Decenoyl-[acp] + NADH + 2 H+ | cytosol | 1.3.1.9, 2.3.1.86 | dpc:A6048_05175 or diz:CT688_05105 or aab:A4R43_12615 | -
Enoyl-[Acyl-Carrier-Protein] Reductase (Nadph) (N-C10:0) | NADPH + 2 H+ + (2E)-Decenoyl-[acp] <-> NADP + Decanoyl-ACP | cytosol | 1.3.1.10, 2.3.1.85 | aab:A4R43_12615 | -
Crotonoyl-[Acyl-Carrier-Protein] Hydratase | (R)-3-Hydroxybutanoyl-[acyl-carrier protein] <-> H2O + But-2-enoyl-[acyl-carrier protein] | cytosol | 4.2.1.58 | dpc:A6048_05175 or diz:CT688_05105 | -
2enoyl-acp reductase (c4:0) | Butyryl-ACP + NAD <-> But-2-enoyl-[acyl-carrier protein] + NADH + 2 H+ | cytosol | 1.3.1.9, 2.3.1.86 | dpc:A6048_05175 or diz:CT688_05105 or aab:A4R43_12615 | -
Enoyl-[Acyl-Carrier-Protein] Reductase (Nadph) (N-C4:0) | NADPH + 2 H+ + But-2-enoyl-[acyl-carrier protein] <-> NADP + Butyryl-ACP | cytosol | 1.3.1.10 | aab:A4R43_12615 | -
Fatty-Acid Synthase | D-3-Hydroxydodecanoyl-[acp] <-> H2O + (2E)-Dodecenoyl-[acp] | cytosol | 2.3.1.85, 2.3.1.86, 4.2.1.58 | dpc:A6048_05175 or diz:CT688_05105 | -
Trans Dodec-2-Enoyl-[Acp] Reductase | Dodecanoyl-ACP + NAD <-> (2E)-Dodecenoyl-[acp] + NADH + 2 H+ | cytosol | 1.3.1.9, 2.3.1.86 | dpc:A6048_05175 or diz:CT688_05105 or aab:A4R43_12615 | -
Enoyl-[Acyl-Carrier-Protein] Reductase (Nadph) (N-C12:0) | NADPH + 2 H+ + (2E)-Dodecenoyl-[acp] <-> NADP + Dodecanoyl-ACP | cytosol | 1.3.1.10, 1.3.1.39, 2.3.1.85 | aab:A4R43_12615 | -
Acyl-Coenzyme A Ligase | Palmitate + ATP + CoA -> PPi + AMP + H+ + Palmitoyl-CoA | cytosol | 6.2.1.3 | halm:FCF25_08255 or gta:BCM27_22010 or dpc:A6048_06255 or diz:CT688_10260 or prs:B9H02_08750 or aoi:AORI_6599 or bgm:CAL15_20670 or pfae:AJGP001_14880 or dpc:A6048_01120 or dpc:A6048_03325 or diz:CT688_02765 or diz:CT688_00760 or reu:Reut_B4758 or mva:Mvan_0943 or bli:BL01325 or rme:Rmet_2525 or haxi:HAALTHF_44200n or cgl:NCgl0279 or bbr:BB0657 or dpc:A6048_14325 or mpa:MAP_3601 or sci:B446_03290 or mxe:MYXE_15090 | -
ACCOACr | ATP + Acetyl-CoA + H2CO3 -> ADP + Phosphate + H+ + Malonyl-CoA | cytosol | 6.4.1.2 | dpc:A6048_05945 or diz:CT688_11400 or lfr:LC40_0226 or diz:CT688_04470 | -

Genes: dpc:A6048_05175, msa:Mycsm_05052, dwd:DSCW_59060, diz:CT688_10210, pchi:PC41400_26420, mhd:Marky_1670, diz:CT688_05105, ndk:I601_0570, sma:SAVERM_2370, abq:ABAZ39_29590, amd:AMED_4941, syc:syc0845_c, dpc:A6048_03200, pko:PKOR_18575, dpc:A6048_15250, cdq:BOQ54_03570, merd:EB233_20960, nfr:ERS450000_01504, gpo:GPOL_c37110, aab:A4R43_12615, diz:CT688_06010, halm:FCF25_08255, gta:BCM27_22010, dpc:A6048_06255, diz:CT688_10260, prs:B9H02_08750, aoi:AORI_6599, bgm:CAL15_20670, pfae:AJGP001_14880, dpc:A6048_01120, dpc:A6048_03325, diz:CT688_02765, diz:CT688_00760, reu:Reut_B4758, mva:Mvan_0943, bli:BL01325, rme:Rmet_2525, haxi:HAALTHF_44200n, cgl:NCgl0279, bbr:BB0657, dpc:A6048_14325, mpa:MAP_3601, sci:B446_03290, mxe:MYXE_15090, dpc:A6048_05945, diz:CT688_11400, lfr:LC40_0226, diz:CT688_04470